AGORA2 Bifidobacterium pullorum LMG 21816: Cholesterol metabolism
Organism: Bifidobacterium pullorum LMG 21816
3 reactions and 1 gene.

1. Dimethylallyltranstransferase, EC 2.5.1.1
   Dimethylallyl diphosphate + Isopentenyl diphosphate → Geranyl diphosphate + Diphosphate  (cytosol)
   Genes: BPULL_RS00730 and unknown genes

2. Geranyltranstransferase, EC 2.5.1.10
   Geranyl diphosphate + Isopentenyl diphosphate → Farnesyl diphosphate + Diphosphate  (cytosol)
   Genes: unknown gene and BPULL_RS00730 and unknown genes

3. Farnesyltranstransferase, EC 2.5.1.29
   Farnesyl diphosphate + Isopentenyl diphosphate → 2-trans,6-trans,10-trans-geranylgeranyl diphosphate(3-) + Diphosphate  (cytosol)
   Genes: BPULL_RS00730